MapMan bin: RNA processing > RNA surveillance > mRNA deadenylation-dependent decay > mRNA deadenylation > CCR4-NOT complex > component NOT3/5
Species: Coffea canephora
Database: MapMan bin assignment (PLAZA 5.0)
Identifier: 16.4.2.1.2.5
Parent bin: RNA processing > RNA surveillance > mRNA deadenylation-dependent decay > mRNA deadenylation > CCR4-NOT complex

Genes assigned to this bin (1):
- Cc06_g21440
